Organism: Megalodesulfovibrio gigas DSM 1382 = ATCC 19364. Proteins placed by automatic annotation (unreviewed entries).

Sub-pathway: CoA from (R)-pantothenate
Step 1 of 5: pantothenate kinase (EC 2.7.1.33). Genes: coaX (DGI_0705, T2G8L0)
  (R)-pantothenate + ATP = (R)-4'-phosphopantothenate + ADP + H(+) [RHEA:16373]
Step 3 of 5: phosphopantothenoylcysteine decarboxylase (EC 4.1.1.36); phosphopantothenate--cysteine ligase (CTP) (EC 6.3.2.5). Genes: coaBC (DGI_0866, T2G9A7)
  N-[(R)-4-phosphopantothenoyl]-L-cysteine + H(+) = (R)-4'-phosphopantetheine + CO2 [RHEA:16793]
  (R)-4'-phosphopantothenate + L-cysteine + CTP = N-[(R)-4-phosphopantothenoyl]-L-cysteine + CMP + diphosphate + H(+) [RHEA:19397]
Step 4 of 5: pantetheine-phosphate adenylyltransferase (EC 2.7.7.3). Genes: coaD (DGI_0041, T2G7W2)
  (R)-4'-phosphopantetheine + ATP + H(+) = 3'-dephospho-CoA + diphosphate [RHEA:19801]
Step 5 of 5: dephospho-CoA kinase (EC 2.7.1.24). Genes: coaE (DGI_2898, T2GEN7)
  3'-dephospho-CoA + ATP = ADP + CoA + H(+) [RHEA:18245]

Pathway: coenzyme A biosynthesis (cofactor biosynthesis) in Megalodesulfovibrio gigas DSM 1382 = ATCC 19364.
